Organism: Pseudoleptotrichia goodfellowii JCM16774, genome GCF_007990505.1 (Fusobacteriota); 1 of 5 orthologous groups of one pathway present.

- Lpd, Dihydrolipoyl dehydrogenase (COG1249; EC 1.8.1.4): FVE72_RS08525 (WP_026738006.1, 582 aa), FVE72_RS08670 (WP_026738033.1, 453 aa)
  N(6)-[(R)-dihydrolipoyl]-L-lysyl-[protein] + NAD(+) = N(6)-[(R)-lipoyl]-L-lysyl-[protein] + NADH + H(+)
Not found in this genome: GcvP1 (COG0403), GcvP2 (COG1003), GcvT (COG0404), GcvH (COG0509)

Pathway or system: Glycine cleavage.
